Lelliottia_amnigena_S16_bc16_testmultiplegenomes (TheMEMOLab/SalmonMicrobialGenomeAtlas_SMGA): Transport (part 2 of 3)
Organism: Lelliottia amnigena
205 reactions and 397 genes.
The model file names no subsystems; reactions are grouped by the subsystem or pathway that their identifiers have in BiGG, VMH, KEGG or MetaCyc, so a group may be only a fragment of its pathway.

- 2 H+ [cytosol] + Sodium [extracellular space] ⇌ 2 H+ [extracellular space] + Sodium [cytosol]. TRANS RXNBWI 115525cemaizeexpNA plus, encoded by Lelliottia_amnigena_S16_bc16__testmultiplegenomes.RAST.CDS.2442 or Lelliottia_amnigena_S16_bc16__testmultiplegenomes.RAST.CDS.3773 or Lelliottia_amnigena_S16_bc16__testmultiplegenomes.RAST.CDS.2578 or (Lelliottia_amnigena_S16_bc16__testmultiplegenomes.RAST.CDS.2151 or Lelliottia_amnigena_S16_bc16__testmultiplegenomes.RAST.CDS.2150) or Lelliottia_amnigena_S16_bc16__testmultiplegenomes.RAST.CDS.2411 or Lelliottia_amnigena_S16_bc16__testmultiplegenomes.RAST.CDS.1739 or Lelliottia_amnigena_S16_bc16__testmultiplegenomes.RAST.CDS.3352 or Lelliottia_amnigena_S16_bc16__testmultiplegenomes.RAST.CDS.1684.
- D-Glucose [extracellular space] + Phosphoenolpyruvate [cytosol] → Pyruvate [cytosol] + D-Glucose 6-phosphate [cytosol]. D glucose transport via PEP Pyr PTS, encoded by Lelliottia_amnigena_S16_bc16__testmultiplegenomes.RAST.CDS.3809 or (Lelliottia_amnigena_S16_bc16__testmultiplegenomes.RAST.CDS.377 or Lelliottia_amnigena_S16_bc16__testmultiplegenomes.RAST.CDS.3732) or Lelliottia_amnigena_S16_bc16__testmultiplegenomes.RAST.CDS.3808 or (Lelliottia_amnigena_S16_bc16__testmultiplegenomes.RAST.CDS.662 or Lelliottia_amnigena_S16_bc16__testmultiplegenomes.RAST.CDS.1342 or Lelliottia_amnigena_S16_bc16__testmultiplegenomes.RAST.CDS.661) or (Lelliottia_amnigena_S16_bc16__testmultiplegenomes.RAST.CDS.2159 or Lelliottia_amnigena_S16_bc16__testmultiplegenomes.RAST.CDS.3905) or Lelliottia_amnigena_S16_bc16__testmultiplegenomes.RAST.CDS.3810 or (Lelliottia_amnigena_S16_bc16__testmultiplegenomes.RAST.CDS.1342 or Lelliottia_amnigena_S16_bc16__testmultiplegenomes.RAST.CDS.661 or Lelliottia_amnigena_S16_bc16__testmultiplegenomes.RAST.CDS.662) or (Lelliottia_amnigena_S16_bc16__testmultiplegenomes.RAST.CDS.3732 or Lelliottia_amnigena_S16_bc16__testmultiplegenomes.RAST.CDS.377).
- 2 Phosphate [cytosol] + D-Glucose 6-phosphate [extracellular space] ⇌ 2 Phosphate [extracellular space] + D-Glucose 6-phosphate [cytosol]. Glucose 6 phosphate transport via phosphate antiport, encoded by Lelliottia_amnigena_S16_bc16__testmultiplegenomes.RAST.CDS.2357.
- Folate [extracellular space] + H+ [extracellular space] ⇌ H+ [cytosol] + Folate [cytosol]. folate transport via proton simport, encoded by unknown gene.
- Iron (Fe3+) [extracellular space] → Iron (Fe3+) [cytosol]. TRANS RXNBWI 115528ce, encoded by Lelliottia_amnigena_S16_bc16__testmultiplegenomes.RAST.CDS.742 and Lelliottia_amnigena_S16_bc16__testmultiplegenomes.RAST.CDS.743.
- H+ [extracellular space] + L-Threonine [extracellular space] ⇌ H+ [cytosol] + L-Threonine [cytosol]. TRANS RXNBWI 115637cemaizeexpTHR, encoded by Lelliottia_amnigena_S16_bc16__testmultiplegenomes.RAST.CDS.3068.
- H+ [extracellular space] + L-Tyrosine [extracellular space] ⇌ H+ [cytosol] + L-Tyrosine [cytosol]. TRANS RXNBWI 115637cemaizeexpTYR (EC 2.A.3.1.-), encoded by Lelliottia_amnigena_S16_bc16__testmultiplegenomes.RAST.CDS.1654 or (Lelliottia_amnigena_S16_bc16__testmultiplegenomes.RAST.CDS.4381 or Lelliottia_amnigena_S16_bc16__testmultiplegenomes.RAST.CDS.4382).
- H+ [extracellular space] + L-Phenylalanine [extracellular space] ⇌ H+ [cytosol] + L-Phenylalanine [cytosol]. TRANS RXNBWI 115637cemaizeexpPHE (EC 2.A.3.1.-), encoded by Lelliottia_amnigena_S16_bc16__testmultiplegenomes.RAST.CDS.1654 and (Lelliottia_amnigena_S16_bc16__testmultiplegenomes.RAST.CDS.1301 or Lelliottia_amnigena_S16_bc16__testmultiplegenomes.RAST.CDS.1302).
- H+ [extracellular space] + L-Serine [extracellular space] ⇌ H+ [cytosol] + L-Serine [cytosol]. TRANS RXNBWI 115637cemaizeexpSER (EC 2.A.42.-.-), encoded by Lelliottia_amnigena_S16_bc16__testmultiplegenomes.RAST.CDS.1964 or Lelliottia_amnigena_S16_bc16__testmultiplegenomes.RAST.CDS.3411.
- Nicotinate [extracellular space] ⇌ Nicotinate [cytosol]. Nicotinate transport Plasma membrane, encoded by unknown gene.
- H+ [cytosol] + Phosphate [cytosol] → H+ [extracellular space] + Phosphate [extracellular space]. Inorganic phosphate transporter (EC 2.A.20.-.-), encoded by Lelliottia_amnigena_S16_bc16__testmultiplegenomes.RAST.CDS.2688 or Lelliottia_amnigena_S16_bc16__testmultiplegenomes.RAST.CDS.2687.
- 3 Sodium [extracellular space] + Phosphate [extracellular space] → Phosphate [cytosol] + 3 Sodium [cytosol]. phosphate transport inout via three Na plus symporter (EC 2.A.58.-.-), encoded by Lelliottia_amnigena_S16_bc16__testmultiplegenomes.RAST.CDS.2131.
- H+ [extracellular space] + Inosine [extracellular space] ⇌ H+ [cytosol] + Inosine [cytosol]. TRANS RXNBWI 115572cemaizeexpINOSINE, encoded by Lelliottia_amnigena_S16_bc16__testmultiplegenomes.RAST.CDS.3273 or Lelliottia_amnigena_S16_bc16__testmultiplegenomes.RAST.CDS.3272.
- Deoxyadenosine [extracellular space] + H+ [extracellular space] ⇌ H+ [cytosol] + Deoxyadenosine [cytosol]. Transport of deoxyadenosine extracellular, encoded by Lelliottia_amnigena_S16_bc16__testmultiplegenomes.RAST.CDS.3273 or Lelliottia_amnigena_S16_bc16__testmultiplegenomes.RAST.CDS.3272.
- Adenosine [extracellular space] + H+ [extracellular space] ⇌ H+ [cytosol] + Adenosine [cytosol]. TRANS RXN 203ce, encoded by Lelliottia_amnigena_S16_bc16__testmultiplegenomes.RAST.CDS.3272 or Lelliottia_amnigena_S16_bc16__testmultiplegenomes.RAST.CDS.3273.
- H2O [extracellular space] ⇌ H2O [cytosol]. TRANS RXNBWI 115401cemaizeexpOH, encoded by Lelliottia_amnigena_S16_bc16__testmultiplegenomes.RAST.CDS.918.
- Ammonium [extracellular space] ⇌ Ammonium [cytosol]. TRANS RXN 173ce, encoded by Lelliottia_amnigena_S16_bc16__testmultiplegenomes.RAST.CDS.1414.
- CO2 [extracellular space] ⇌ CO2 [cytosol]. CO2 transporter via diffusion, encoded by unknown gene.
- O2 [extracellular space] → O2 [cytosol]. TRANS RXNAVI 26568ce, encoded by unknown gene.
- Acetate [extracellular space] + H+ [extracellular space] ⇌ H+ [cytosol] + Acetate [cytosol]. acetate reversible transport via proton symport (EC 2.A.1.13.-), encoded by Lelliottia_amnigena_S16_bc16__testmultiplegenomes.RAST.CDS.1742.
- Adenine [extracellular space] + H+ [extracellular space] ⇌ H+ [cytosol] + Adenine [cytosol]. TRANS RXN 198ce, encoded by Lelliottia_amnigena_S16_bc16__testmultiplegenomes.RAST.CDS.2404 or (Lelliottia_amnigena_S16_bc16__testmultiplegenomes.RAST.CDS.3273 or Lelliottia_amnigena_S16_bc16__testmultiplegenomes.RAST.CDS.3272).
- D-Alanine [extracellular space] + H+ [extracellular space] ⇌ H+ [cytosol] + D-Alanine [cytosol]. D alanine transport via proton symport (EC 2.A.3.1.-), encoded by Lelliottia_amnigena_S16_bc16__testmultiplegenomes.RAST.CDS.1964 or Lelliottia_amnigena_S16_bc16__testmultiplegenomes.RAST.CDS.1964.
- L-Alanine [extracellular space] + H+ [extracellular space] ⇌ H+ [cytosol] + L-Alanine [cytosol]. TRANS RXNBWI 115637cemaizeexpL ALPHA ALANINE, encoded by Lelliottia_amnigena_S16_bc16__testmultiplegenomes.RAST.CDS.1750.
- L-Asparagine [extracellular space] + H+ [extracellular space] ⇌ H+ [cytosol] + L-Asparagine [cytosol]. TRANS RXNBWI 115637cemaizeexpASN, encoded by Lelliottia_amnigena_S16_bc16__testmultiplegenomes.RAST.CDS.4822.
- ATP [cytosol] + H2O [cytosol] + Butanesulfonate [extracellular space] → H+ [cytosol] + ADP [cytosol] + Phosphate [cytosol] + Butanesulfonate [cytosol]. butanesulfonate transport via ABC system, encoded by Lelliottia_amnigena_S16_bc16__testmultiplegenomes.RAST.CDS.839 or Lelliottia_amnigena_S16_bc16__testmultiplegenomes.RAST.CDS.841 or Lelliottia_amnigena_S16_bc16__testmultiplegenomes.RAST.CDS.842.
- H+ [extracellular space] + Calcium [cytosol] ⇌ H+ [cytosol] + Calcium [extracellular space]. calcium transport inout via proton antiporter (EC 2.A.19.-.-), encoded by Lelliottia_amnigena_S16_bc16__testmultiplegenomes.RAST.CDS.2985 or Lelliottia_amnigena_S16_bc16__testmultiplegenomes.RAST.CDS.4555.
- ATP [cytosol] + H2O [cytosol] + Cadmium [cytosol] → H+ [cytosol] + ADP [cytosol] + Phosphate [cytosol] + Cadmium [extracellular space]. Cadmium translocating P type ATPase (EC 3.6.3.3, 3.6.3.46, 3.A.3.-.-), encoded by Lelliottia_amnigena_S16_bc16__testmultiplegenomes.RAST.CDS.1365 or Lelliottia_amnigena_S16_bc16__testmultiplegenomes.RAST.CDS.2713.
- H+ [extracellular space] + Potassium [extracellular space] + Cadmium [cytosol] ⇌ H+ [cytosol] + Cadmium [extracellular space] + Potassium [cytosol]. cadminum transport out via antiport, encoded by Lelliottia_amnigena_S16_bc16__testmultiplegenomes.RAST.CDS.1072.
- Potassium [cytosol] → Potassium [extracellular space]. TRANS RXN 187ce (EC 1.A.1.-.-), encoded by Lelliottia_amnigena_S16_bc16__testmultiplegenomes.RAST.CDS.1002.
- H+ [extracellular space] + Potassium [extracellular space] + Zinc [cytosol] ⇌ H+ [cytosol] + Zinc [extracellular space] + Potassium [cytosol]. ZN2t4, encoded by Lelliottia_amnigena_S16_bc16__testmultiplegenomes.RAST.CDS.1072.
- H+ [extracellular space] + Potassium [extracellular space] ⇌ H+ [cytosol] + Potassium [cytosol]. TRANS RXN 3ce (EC 2.A.37.-.-), encoded by Lelliottia_amnigena_S16_bc16__testmultiplegenomes.RAST.CDS.2882 or Lelliottia_amnigena_S16_bc16__testmultiplegenomes.RAST.CDS.2433 or Lelliottia_amnigena_S16_bc16__testmultiplegenomes.RAST.CDS.2627.
- H+ [extracellular space] + Potassium [cytosol] → H+ [cytosol] + Potassium [extracellular space]. TRANS RXNBWI 115525cemaizeexpK plus (EC 2.A.37.-.-), encoded by Lelliottia_amnigena_S16_bc16__testmultiplegenomes.RAST.CDS.2834 or Lelliottia_amnigena_S16_bc16__testmultiplegenomes.RAST.CDS.1722.
- ATP [cytosol] + H2O [cytosol] + Potassium [extracellular space] → H+ [cytosol] + ADP [cytosol] + Phosphate [cytosol] + Potassium [cytosol]. K plus importing ATPase (EC 3.6.3.10, 3.6.3.12, 7.2.2.d), encoded by Lelliottia_amnigena_S16_bc16__testmultiplegenomes.RAST.CDS.1112 or Lelliottia_amnigena_S16_bc16__testmultiplegenomes.RAST.CDS.1113 or Lelliottia_amnigena_S16_bc16__testmultiplegenomes.RAST.CDS.1111.
- ATP [cytosol] + H2O [cytosol] + Zinc [extracellular space] → H+ [cytosol] + ADP [cytosol] + Phosphate [cytosol] + Zinc [cytosol]. zinc transport via ABC system (EC 3.A.1.15.-, 7.2.2.s), encoded by (Lelliottia_amnigena_S16_bc16__testmultiplegenomes.RAST.CDS.3491 or Lelliottia_amnigena_S16_bc16__testmultiplegenomes.RAST.CDS.4452) or (Lelliottia_amnigena_S16_bc16__testmultiplegenomes.RAST.CDS.3490 or Lelliottia_amnigena_S16_bc16__testmultiplegenomes.RAST.CDS.4450) or (Lelliottia_amnigena_S16_bc16__testmultiplegenomes.RAST.CDS.4451 or Lelliottia_amnigena_S16_bc16__testmultiplegenomes.RAST.CDS.3489).
- ATP [cytosol] + H2O [cytosol] + Cys Gly [extracellular space] → H+ [cytosol] + ADP [cytosol] + Phosphate [cytosol] + Cys Gly [cytosol]. oligopeptide transporting ATPase (EC 3.6.3.23, 3.A.1.5.-), encoded by Lelliottia_amnigena_S16_bc16__testmultiplegenomes.RAST.CDS.2174 or Lelliottia_amnigena_S16_bc16__testmultiplegenomes.RAST.CDS.2172 or Lelliottia_amnigena_S16_bc16__testmultiplegenomes.RAST.CDS.2176 or Lelliottia_amnigena_S16_bc16__testmultiplegenomes.RAST.CDS.2175 or Lelliottia_amnigena_S16_bc16__testmultiplegenomes.RAST.CDS.2173.
- ATP [cytosol] + H2O [cytosol] + Ethanesulfonate [extracellular space] → H+ [cytosol] + ADP [cytosol] + Phosphate [cytosol] + Ethanesulfonate [cytosol]. ethanesulfonate transport via ABC system, encoded by Lelliottia_amnigena_S16_bc16__testmultiplegenomes.RAST.CDS.839 or Lelliottia_amnigena_S16_bc16__testmultiplegenomes.RAST.CDS.841 or Lelliottia_amnigena_S16_bc16__testmultiplegenomes.RAST.CDS.842.
- Formate [extracellular space] + H+ [extracellular space] ⇌ H+ [cytosol] + Formate [cytosol]. formate transport in via proton symport, encoded by Lelliottia_amnigena_S16_bc16__testmultiplegenomes.RAST.CDS.882.
- 3 H+ [cytosol] + Formate [cytosol] + Ubiquinone-8 [cytosol] → 2 H+ [extracellular space] + CO2 [cytosol] + Ubiquinol-8 [cytosol]. formate dehydrogenase quinone 8 2 protons (EC 1.2.2.1), encoded by Lelliottia_amnigena_S16_bc16__testmultiplegenomes.RAST.CDS.2473 and (Lelliottia_amnigena_S16_bc16__testmultiplegenomes.RAST.CDS.4879 or Lelliottia_amnigena_S16_bc16__testmultiplegenomes.RAST.CDS.471) and (Lelliottia_amnigena_S16_bc16__testmultiplegenomes.RAST.CDS.4880 or Lelliottia_amnigena_S16_bc16__testmultiplegenomes.RAST.CDS.470) and (Lelliottia_amnigena_S16_bc16__testmultiplegenomes.RAST.CDS.468 or Lelliottia_amnigena_S16_bc16__testmultiplegenomes.RAST.CDS.2072 or Lelliottia_amnigena_S16_bc16__testmultiplegenomes.RAST.CDS.467 or Lelliottia_amnigena_S16_bc16__testmultiplegenomes.RAST.CDS.2073 or Lelliottia_amnigena_S16_bc16__testmultiplegenomes.RAST.CDS.469) and (Lelliottia_amnigena_S16_bc16__testmultiplegenomes.RAST.CDS.4875 or Lelliottia_amnigena_S16_bc16__testmultiplegenomes.RAST.CDS.4877 or Lelliottia_amnigena_S16_bc16__testmultiplegenomes.RAST.CDS.4876 or Lelliottia_amnigena_S16_bc16__testmultiplegenomes.RAST.CDS.4878) and (Lelliottia_amnigena_S16_bc16__testmultiplegenomes.RAST.CDS.472 or Lelliottia_amnigena_S16_bc16__testmultiplegenomes.RAST.CDS.2475 or Lelliottia_amnigena_S16_bc16__testmultiplegenomes.RAST.CDS.473 or Lelliottia_amnigena_S16_bc16__testmultiplegenomes.RAST.CDS.474 or Lelliottia_amnigena_S16_bc16__testmultiplegenomes.RAST.CDS.2476) and Lelliottia_amnigena_S16_bc16__testmultiplegenomes.RAST.CDS.2474.
- Fumarate [extracellular space] + H+ [extracellular space] ⇌ H+ [cytosol] + Fumarate [cytosol]. Transport of dicarboxylates extracellular (EC 2.A.56.-.-), encoded by (Lelliottia_amnigena_S16_bc16__testmultiplegenomes.RAST.CDS.2654 or Lelliottia_amnigena_S16_bc16__testmultiplegenomes.RAST.CDS.2655) or Lelliottia_amnigena_S16_bc16__testmultiplegenomes.RAST.CDS.1184 or Lelliottia_amnigena_S16_bc16__testmultiplegenomes.RAST.CDS.4392 or Lelliottia_amnigena_S16_bc16__testmultiplegenomes.RAST.CDS.2710 or Lelliottia_amnigena_S16_bc16__testmultiplegenomes.RAST.CDS.2022.
- D-Gluconate [extracellular space] + H+ [extracellular space] ⇌ H+ [cytosol] + D-Gluconate [cytosol]. D gluconate transport via proton symport reversible, encoded by Lelliottia_amnigena_S16_bc16__testmultiplegenomes.RAST.CDS.2765.
- D-Glucarate [extracellular space] + H+ [extracellular space] ⇌ H+ [cytosol] + D-Glucarate [cytosol]. D glucarate transport via proton symport reversible (EC 2.A.3.1.-), encoded by Lelliottia_amnigena_S16_bc16__testmultiplegenomes.RAST.CDS.3061 or Lelliottia_amnigena_S16_bc16__testmultiplegenomes.RAST.CDS.3420 or Lelliottia_amnigena_S16_bc16__testmultiplegenomes.RAST.CDS.3060.
- D-Glucuronate [extracellular space] + H+ [extracellular space] ⇌ H+ [cytosol] + D-Glucuronate [cytosol]. D glucuronate transport via proton symport reversible (EC 2.A.1.14.-), encoded by Lelliottia_amnigena_S16_bc16__testmultiplegenomes.RAST.CDS.3085 or Lelliottia_amnigena_S16_bc16__testmultiplegenomes.RAST.CDS.981 or Lelliottia_amnigena_S16_bc16__testmultiplegenomes.RAST.CDS.3084.
- Glycine [extracellular space] + H+ [extracellular space] ⇌ H+ [cytosol] + Glycine [cytosol]. TRANS RXNBWI 115637cemaizeexpGLY (EC 2.A.3.1.-), encoded by Lelliottia_amnigena_S16_bc16__testmultiplegenomes.RAST.CDS.1750 or Lelliottia_amnigena_S16_bc16__testmultiplegenomes.RAST.CDS.1964.
- ATP [cytosol] + H2O [cytosol] + Hexanesulfonate [extracellular space] → H+ [cytosol] + ADP [cytosol] + Phosphate [cytosol] + Hexanesulfonate [cytosol]. hexanesulfonate transport via ABC system, encoded by Lelliottia_amnigena_S16_bc16__testmultiplegenomes.RAST.CDS.839 or Lelliottia_amnigena_S16_bc16__testmultiplegenomes.RAST.CDS.841 or Lelliottia_amnigena_S16_bc16__testmultiplegenomes.RAST.CDS.842.
- ATP [cytosol] + H2O [cytosol] + Isethionic acid [extracellular space] → H+ [cytosol] + ADP [cytosol] + Phosphate [cytosol] + Isethionic acid [cytosol]. Isethionate transport via ABC system, encoded by Lelliottia_amnigena_S16_bc16__testmultiplegenomes.RAST.CDS.839 or Lelliottia_amnigena_S16_bc16__testmultiplegenomes.RAST.CDS.841 or Lelliottia_amnigena_S16_bc16__testmultiplegenomes.RAST.CDS.842.
- H+ [extracellular space] + L-Lactate [extracellular space] ⇌ H+ [cytosol] + L-Lactate [cytosol]. L lactate reversible transport via proton symport, encoded by Lelliottia_amnigena_S16_bc16__testmultiplegenomes.RAST.CDS.2239.
- H+ [extracellular space] + D-Malate [extracellular space] ⇌ H+ [cytosol] + D-Malate [cytosol]. D malate transport in via proton symport, encoded by Lelliottia_amnigena_S16_bc16__testmultiplegenomes.RAST.CDS.2654 or Lelliottia_amnigena_S16_bc16__testmultiplegenomes.RAST.CDS.2655.
- H+ [extracellular space] + L-Malate [extracellular space] ⇌ H+ [cytosol] + L-Malate [cytosol]. Maltose permease MAL31 (EC 2.A.56.-.-), encoded by Lelliottia_amnigena_S16_bc16__testmultiplegenomes.RAST.CDS.4392 or Lelliottia_amnigena_S16_bc16__testmultiplegenomes.RAST.CDS.2022.
- ATP [cytosol] + H2O [cytosol] + Maltotriose [extracellular space] → H+ [cytosol] + ADP [cytosol] + Phosphate [cytosol] + Maltotriose [cytosol]. ATP phosphohydrolase disaccharide importing (EC 3.6.3.18), encoded by Lelliottia_amnigena_S16_bc16__testmultiplegenomes.RAST.CDS.2112 or (Lelliottia_amnigena_S16_bc16__testmultiplegenomes.RAST.CDS.2113 or Lelliottia_amnigena_S16_bc16__testmultiplegenomes.RAST.CDS.2114).
- ATP [cytosol] + H2O [cytosol] + L-Methionine Sulfoxide [extracellular space] → H+ [cytosol] + ADP [cytosol] + Phosphate [cytosol] + L-Methionine Sulfoxide [cytosol]. L methionine S oxide transport via ABC system, encoded by (Lelliottia_amnigena_S16_bc16__testmultiplegenomes.RAST.CDS.448 or Lelliottia_amnigena_S16_bc16__testmultiplegenomes.RAST.CDS.1352 or Lelliottia_amnigena_S16_bc16__testmultiplegenomes.RAST.CDS.1566) and (Lelliottia_amnigena_S16_bc16__testmultiplegenomes.RAST.CDS.446 or Lelliottia_amnigena_S16_bc16__testmultiplegenomes.RAST.CDS.1354 or Lelliottia_amnigena_S16_bc16__testmultiplegenomes.RAST.CDS.447 or Lelliottia_amnigena_S16_bc16__testmultiplegenomes.RAST.CDS.1567).
- ATP [cytosol] + H2O [cytosol] + L-methionine-R-sulfoxide [extracellular space] → H+ [cytosol] + ADP [cytosol] + Phosphate [cytosol] + L-methionine-R-sulfoxide [cytosol]. L methionine R oxide transport via ABC system, encoded by (Lelliottia_amnigena_S16_bc16__testmultiplegenomes.RAST.CDS.1352 or Lelliottia_amnigena_S16_bc16__testmultiplegenomes.RAST.CDS.1566 or Lelliottia_amnigena_S16_bc16__testmultiplegenomes.RAST.CDS.448) and (Lelliottia_amnigena_S16_bc16__testmultiplegenomes.RAST.CDS.1354 or Lelliottia_amnigena_S16_bc16__testmultiplegenomes.RAST.CDS.446 or Lelliottia_amnigena_S16_bc16__testmultiplegenomes.RAST.CDS.1567 or Lelliottia_amnigena_S16_bc16__testmultiplegenomes.RAST.CDS.447).
- H+ [extracellular space] + Manganese [extracellular space] → H+ [cytosol] + Manganese [cytosol]. manganese transport in via proton symport (EC 2.A.55.-.-), encoded by Lelliottia_amnigena_S16_bc16__testmultiplegenomes.RAST.CDS.3828 or Lelliottia_amnigena_S16_bc16__testmultiplegenomes.RAST.CDS.3829.
- ATP [cytosol] + H2O [cytosol] + Methanesulfonate [extracellular space] → H+ [cytosol] + ADP [cytosol] + Phosphate [cytosol] + Methanesulfonate [cytosol]. methanesulfonate transport via ABC system, encoded by Lelliottia_amnigena_S16_bc16__testmultiplegenomes.RAST.CDS.839 or Lelliottia_amnigena_S16_bc16__testmultiplegenomes.RAST.CDS.841 or Lelliottia_amnigena_S16_bc16__testmultiplegenomes.RAST.CDS.842.
- H+ [extracellular space] + Nitrite [extracellular space] ⇌ H+ [cytosol] + Nitrite [cytosol]. nitrite transport in via proton symport reversible, encoded by Lelliottia_amnigena_S16_bc16__testmultiplegenomes.RAST.CDS.4576 or Lelliottia_amnigena_S16_bc16__testmultiplegenomes.RAST.CDS.4869.
- H+ [extracellular space] + Nitrate [extracellular space] → H+ [cytosol] + Nitrate [cytosol]. nitrate transport in via proton symport, encoded by Lelliottia_amnigena_S16_bc16__testmultiplegenomes.RAST.CDS.4576 or Lelliottia_amnigena_S16_bc16__testmultiplegenomes.RAST.CDS.4869.
- 2 H+ [cytosol] + Nitrate [cytosol] + Ubiquinol-8 [cytosol] → H2O [cytosol] + 2 H+ [extracellular space] + Nitrite [cytosol] + Ubiquinone-8 [cytosol]. Nitrate reductase Ubiquinol 8 periplasm (EC 1.7.99.4), encoded by ((Lelliottia_amnigena_S16_bc16__testmultiplegenomes.RAST.CDS.4579 or Lelliottia_amnigena_S16_bc16__testmultiplegenomes.RAST.CDS.4865) and (Lelliottia_amnigena_S16_bc16__testmultiplegenomes.RAST.CDS.4578 or Lelliottia_amnigena_S16_bc16__testmultiplegenomes.RAST.CDS.4866) and (Lelliottia_amnigena_S16_bc16__testmultiplegenomes.RAST.CDS.4868 or Lelliottia_amnigena_S16_bc16__testmultiplegenomes.RAST.CDS.4867 or Lelliottia_amnigena_S16_bc16__testmultiplegenomes.RAST.CDS.4577) and (Lelliottia_amnigena_S16_bc16__testmultiplegenomes.RAST.CDS.4580 or Lelliottia_amnigena_S16_bc16__testmultiplegenomes.RAST.CDS.4864)) or Lelliottia_amnigena_S16_bc16__testmultiplegenomes.RAST.CDS.4570.
- 2 H+ [cytosol] + Nitrate [cytosol] + Menaquinol 8 [cytosol] → H2O [cytosol] + 2 H+ [extracellular space] + Nitrite [cytosol] + Menaquinone 8 [cytosol]. Nitrate reductase Menaquinol 8 periplasm, encoded by ((Lelliottia_amnigena_S16_bc16__testmultiplegenomes.RAST.CDS.4864 or Lelliottia_amnigena_S16_bc16__testmultiplegenomes.RAST.CDS.4580) and (Lelliottia_amnigena_S16_bc16__testmultiplegenomes.RAST.CDS.4868 or Lelliottia_amnigena_S16_bc16__testmultiplegenomes.RAST.CDS.4867 or Lelliottia_amnigena_S16_bc16__testmultiplegenomes.RAST.CDS.4577) and (Lelliottia_amnigena_S16_bc16__testmultiplegenomes.RAST.CDS.4866 or Lelliottia_amnigena_S16_bc16__testmultiplegenomes.RAST.CDS.4578) and (Lelliottia_amnigena_S16_bc16__testmultiplegenomes.RAST.CDS.4865 or Lelliottia_amnigena_S16_bc16__testmultiplegenomes.RAST.CDS.4579)) or Lelliottia_amnigena_S16_bc16__testmultiplegenomes.RAST.CDS.4570 or (Lelliottia_amnigena_S16_bc16__testmultiplegenomes.RAST.CDS.4569 or Lelliottia_amnigena_S16_bc16__testmultiplegenomes.RAST.CDS.2808 or Lelliottia_amnigena_S16_bc16__testmultiplegenomes.RAST.CDS.4568).
- 3 H+ [extracellular space] + Nitrate [cytosol] + cytcr [cytosol] → H2O [cytosol] + Nitrite [cytosol] + cytcox [cytosol]. Nitrate reductase cytochrome c type 2 protons translocated, encoded by (Lelliottia_amnigena_S16_bc16__testmultiplegenomes.RAST.CDS.4866 or Lelliottia_amnigena_S16_bc16__testmultiplegenomes.RAST.CDS.4578) or Lelliottia_amnigena_S16_bc16__testmultiplegenomes.RAST.CDS.2807 or (Lelliottia_amnigena_S16_bc16__testmultiplegenomes.RAST.CDS.4865 or Lelliottia_amnigena_S16_bc16__testmultiplegenomes.RAST.CDS.4579) or (Lelliottia_amnigena_S16_bc16__testmultiplegenomes.RAST.CDS.4580 or Lelliottia_amnigena_S16_bc16__testmultiplegenomes.RAST.CDS.4864) or (Lelliottia_amnigena_S16_bc16__testmultiplegenomes.RAST.CDS.4867 or Lelliottia_amnigena_S16_bc16__testmultiplegenomes.RAST.CDS.4868 or Lelliottia_amnigena_S16_bc16__testmultiplegenomes.RAST.CDS.4577) or Lelliottia_amnigena_S16_bc16__testmultiplegenomes.RAST.CDS.4570 or (Lelliottia_amnigena_S16_bc16__testmultiplegenomes.RAST.CDS.4568 or Lelliottia_amnigena_S16_bc16__testmultiplegenomes.RAST.CDS.2808 or Lelliottia_amnigena_S16_bc16__testmultiplegenomes.RAST.CDS.4569).
- H+ [extracellular space] + Riboflavin [extracellular space] ⇌ H+ [cytosol] + Riboflavin [cytosol]. riboflavin transport in via proton symport, encoded by unknown gene.
- H+ [extracellular space] + L-Rhamnose [extracellular space] ⇌ H+ [cytosol] + L-Rhamnose [cytosol]. L rhamnose transport via proton symport, encoded by Lelliottia_amnigena_S16_bc16__testmultiplegenomes.RAST.CDS.2497.
- H+ [extracellular space] + D-Serine [extracellular space] ⇌ H+ [cytosol] + D-Serine [cytosol]. D serine transport via proton symport (EC 2.A.3.1.-), encoded by Lelliottia_amnigena_S16_bc16__testmultiplegenomes.RAST.CDS.1964.
- ATP [cytosol] + H2O [cytosol] + Sulfoacetate [extracellular space] → H+ [cytosol] + ADP [cytosol] + Phosphate [cytosol] + Sulfoacetate [cytosol]. sulfoacetate transport via ABC system, encoded by Lelliottia_amnigena_S16_bc16__testmultiplegenomes.RAST.CDS.839 or Lelliottia_amnigena_S16_bc16__testmultiplegenomes.RAST.CDS.841 or Lelliottia_amnigena_S16_bc16__testmultiplegenomes.RAST.CDS.842.
- H+ [extracellular space] + Thymine [extracellular space] ⇌ H+ [cytosol] + Thymine [cytosol]. thymine transport inout via proton symport, encoded by Lelliottia_amnigena_S16_bc16__testmultiplegenomes.RAST.CDS.766 or Lelliottia_amnigena_S16_bc16__testmultiplegenomes.RAST.CDS.765.
- H+ [extracellular space] + L-Tryptophan [extracellular space] ⇌ H+ [cytosol] + L-Tryptophan [cytosol]. TRANS RXNBWI 115637cemaizeexpTRP (EC 2.A.3.1.-), encoded by Lelliottia_amnigena_S16_bc16__testmultiplegenomes.RAST.CDS.3025 or Lelliottia_amnigena_S16_bc16__testmultiplegenomes.RAST.CDS.1654.
- D-Galacturonate [extracellular space] + H+ [extracellular space] ⇌ H+ [cytosol] + D-Galacturonate [cytosol]. D galacturonate transport via proton symport reversible (EC 2.A.1.14.-), encoded by Lelliottia_amnigena_S16_bc16__testmultiplegenomes.RAST.CDS.3084 or Lelliottia_amnigena_S16_bc16__testmultiplegenomes.RAST.CDS.981 or Lelliottia_amnigena_S16_bc16__testmultiplegenomes.RAST.CDS.3085.
- 2-Dehydro-3-deoxy-D-gluconate [extracellular space] + H+ [extracellular space] ⇌ H+ [cytosol] + 2-Dehydro-3-deoxy-D-gluconate [cytosol]. 2 dehydro 3 deoxy D gluconate transport via proton symport reversible, encoded by Lelliottia_amnigena_S16_bc16__testmultiplegenomes.RAST.CDS.2039.
- H+ [extracellular space] + Putrescine [extracellular space] → H+ [cytosol] + Putrescine [cytosol]. Transport of putrescine extracellular, encoded by (Lelliottia_amnigena_S16_bc16__testmultiplegenomes.RAST.CDS.4190 or Lelliottia_amnigena_S16_bc16__testmultiplegenomes.RAST.CDS.4191) or Lelliottia_amnigena_S16_bc16__testmultiplegenomes.RAST.CDS.1119.
- ATP [cytosol] + H2O [cytosol] + Adenosylcobalamin [extracellular space] → H+ [cytosol] + ADP [cytosol] + Phosphate [cytosol] + Adenosylcobalamin [cytosol]. Adenosylcobalamin transport via ABC system periplasm (EC 3.6.3.33), encoded by Lelliottia_amnigena_S16_bc16__testmultiplegenomes.RAST.CDS.517 or (Lelliottia_amnigena_S16_bc16__testmultiplegenomes.RAST.CDS.1610 or Lelliottia_amnigena_S16_bc16__testmultiplegenomes.RAST.CDS.1609) or (Lelliottia_amnigena_S16_bc16__testmultiplegenomes.RAST.CDS.493 or Lelliottia_amnigena_S16_bc16__testmultiplegenomes.RAST.CDS.494).
- ATP [cytosol] + H2O [cytosol] + D-Alanyl-D-alanine [extracellular space] → H+ [cytosol] + ADP [cytosol] + Phosphate [cytosol] + D-Alanyl-D-alanine [cytosol]. D alanyl D alanine DalaDala transport via ABC system periplasm (EC 3.6.3.23), encoded by Lelliottia_amnigena_S16_bc16__testmultiplegenomes.RAST.CDS.2174 or Lelliottia_amnigena_S16_bc16__testmultiplegenomes.RAST.CDS.2172 or Lelliottia_amnigena_S16_bc16__testmultiplegenomes.RAST.CDS.2176 or Lelliottia_amnigena_S16_bc16__testmultiplegenomes.RAST.CDS.2175 or Lelliottia_amnigena_S16_bc16__testmultiplegenomes.RAST.CDS.2173.